Organism: Saprospira grandis str. Lewin. Proteins placed by automatic annotation (unreviewed entries).

Sub-pathway: protoheme from protoporphyrin-IX
Step 1 of 1: protoporphyrin ferrochelatase (EC 4.98.1.1); coproporphyrin ferrochelatase (EC 4.99.1.9). Genes: hemH (SGRA_0530, H6KYY5)
  heme b + 2 H(+) = protoporphyrin IX + Fe(2+) [RHEA:22584]
  Fe-coproporphyrin III + 2 H(+) = coproporphyrin III + Fe(2+) [RHEA:49572]

Pathway: protoheme biosynthesis (porphyrin-containing compound metabolism) in Saprospira grandis str. Lewin.
